Peptidoglycan recycling in Posidoniimonas polymericola

Class: Cell wall biogenesis. Proteins placed by automatic annotation (unreviewed entries).

Member: anhydro-N-acetylmuramic acid kinase (EC 2.7.1.170). Genes: anmK_2 (Pla123a_12350, A0A5C5YUX0)
  1,6-anhydro-N-acetyl-beta-muramate + ATP + H2O = N-acetyl-D-muramate 6-phosphate + ADP + H(+) [RHEA:24952]
